Pyridoxal 5'-phosphate salvage in Sphingorhabdus wooponensis

Class: Cofactor metabolism. Proteins placed by automatic annotation (unreviewed entries).

Sub-pathway: pyridoxal 5'-phosphate from pyridoxine 5'-phosphate
Step 1 of 1: pyridoxal 5'-phosphate synthase (EC 1.4.3.5). Genes: pdxH (D7D48_07325, A0A426RUD4)
  pyridoxine 5'-phosphate + O2 = pyridoxal 5'-phosphate + H2O2 [RHEA:15149]
  pyridoxamine 5'-phosphate + O2 + H2O = pyridoxal 5'-phosphate + H2O2 + NH4(+) [RHEA:15817]
